Organism: Brassica oleracea
Source: MapMan bin assignment (PLAZA 5.0)

Genes assigned to this bin (2):
- BolC2t09507H
- BolC6t40183H

MapMan bin: Cell cycle organisation > mitosis and meiosis > sister chromatid separation > spindle assembly checkpoint machinery > checkpoint protein (RAD17)
Identifier: 13.3.4.5.8
Parent bin: Cell cycle organisation > mitosis and meiosis > sister chromatid separation > spindle assembly checkpoint machinery
